Protein neddylation in Mytilus coruscus

Class: Protein modification. Proteins placed by automatic annotation (unreviewed entries).

Other members. Genes: MCOR_34466 (A0A6J8CXD4), MCOR_43541 (A0A6J8DQP6)
